# Carbapenem biosynthesis - Pseudomonas fakonensis
KEGG pathway pfak00332
Organism: Pseudomonas fakonensis (Prokaryotes > Bacteria > other Gammaproteobacteria > Pseudomonas)
Genes are placed on KEGG's reference pathway by orthology. The organism may not use every step.
Class: Metabolism > Biosynthesis of other secondary metabolites

Carbapenems are broad-spectrum beta-lactam antibiotics, which are often considered as the antibiotics of last resort. A naturally occurring carbapenem, thienamycin, was first discovered in Streptomyces cattleya. This diagram shows how a simple carbapenem, carbapenem-3-carboxylate, is synthesized from malonyl-CoA and pyrroline-5-carboxylate. For structurally complex carbapenems, such as thienamycin, olivanic acid, epi-thienamycin and carbapenems of the OA-6129 group, uncertainty remains about the mechanism and timing for the inversion of the C-5 carbapenam bridgehead, the desaturation of the C-2/C-3 bond and the attachment of the C-2 and C-6 side chains.

Reactions:
  L-Glutamate => L-Glutamyl 5-phosphate. ATP + L-Glutamate <=> ADP + L-Glutamyl 5-phosphate (R00239, EC 2.7.2.11). Catalysed by glutamate 5-kinase: proB (KSS94_23225).
  L-Glutamyl 5-phosphate => L-Glutamate 5-semialdehyde. L-Glutamate 5-semialdehyde + Orthophosphate + NADP+ <=> L-Glutamyl 5-phosphate + NADPH + H+ (R03313, EC 1.2.1.41). Catalysed by glutamate-5-semialdehyde dehydrogenase: KSS94_03165.
